A KEGG organism pathway
Organism: Mucilaginibacter xinganensis (Prokaryotes > Bacteria > Bacteroidota > Mucilaginibacter)
Derived from the reference map by orthology, which does not show that the pathway is active here.

Reaction sequence 1 (genes listed for only part of it)
(1) Phosphoenolpyruvate => (2R)-O-Phospho-3-sulfolactate. (2R)-O-Phospho-3-sulfolactate <=> Sulfite + Phosphoenolpyruvate (R07476, EC 4.4.1.19). Catalysed by phosphosulfolactate synthase: MuYL_0731.
(2) (2R)-O-Phospho-3-sulfolactate => (2R)-3-Sulfolactate. (2R)-O-Phospho-3-sulfolactate + H2O <=> (2R)-3-Sulfolactate + Orthophosphate (R05789, EC 3.1.3.71). Catalysed by 2-phosphosulfolactate phosphatase: MuYL_1548.
(3) (2R)-3-Sulfolactate => 3-Sulfopyruvate. (2R)-3-Sulfolactate + NAD+ <=> 3-Sulfopyruvate + NADH + H+ (R07136, EC 1.1.1.37). Catalysed by malate dehydrogenase: MuYL_3137.
(4) 3-Sulfopyruvate => Sulfoacetaldehyde. Reaction R05774. No gene is listed for this step.
(5) Sulfoacetaldehyde => Coenzyme M. Reaction R09153. No gene is listed for this step.

Reaction sequence 2 (genes listed for only part of it)
(1) 3-Phospho-D-glycerate => 3-Phosphonooxypyruvate. 3-Phospho-D-glycerate + NAD+ <=> 3-Phosphonooxypyruvate + NADH + H+ (R01513, EC 1.1.1.95). Catalysed by D-3-phosphoglycerate dehydrogenase / 2-oxoglutarate reductase: MuYL_0771, MuYL_0868, MuYL_2092.
(2) 3-Phosphonooxypyruvate => O-Phospho-L-serine. O-Phospho-L-serine + 2-Oxoglutarate <=> 3-Phosphonooxypyruvate + L-Glutamate (R04173, EC 2.6.1.52). Catalysed by phosphoserine aminotransferase: MuYL_2091.
(3) O-Phospho-L-serine => L-Serine. Reaction R00582. No gene is listed for this step.

Reaction sequence 3 (genes listed for only part of it)
(1) D-Ribulose 5-phosphate + Formaldehyde => D-arabino-Hex-3-ulose 6-phosphate. Reaction R05338. No gene is listed for this step.
(2) D-arabino-Hex-3-ulose 6-phosphate => D-Fructose 6-phosphate. Reaction R05339. No gene is listed for this step.
(3) D-Fructose 6-phosphate => D-Fructose 1,6-bisphosphate. ATP + D-Fructose 6-phosphate <=> ADP + D-Fructose 1,6-bisphosphate (R00756, EC 2.7.1.11). Catalysed by 6-phosphofructokinase 1: MuYL_0450, MuYL_3683.
(4) D-Fructose 1,6-bisphosphate <=> D-Glyceraldehyde 3-phosphate. D-Fructose 1,6-bisphosphate <=> Glycerone phosphate + D-Glyceraldehyde 3-phosphate (R01068, EC 4.1.2.13). Catalysed by fructose-bisphosphate aldolase, class I: MuYL_1147; fructose-bisphosphate aldolase, class II: MuYL_1859.

Further reactions
Glycine => L-Serine. 5,10-Methylenetetrahydrofolate + Glycine + H2O <=> Tetrahydrofolate + L-Serine (R00945, EC 2.1.2.1). Catalysed by glycine hydroxymethyltransferase: MuYL_4168.
2-Phospho-D-glycerate <=> Phosphoenolpyruvate. 2-Phospho-D-glycerate <=> Phosphoenolpyruvate + H2O (R00658, EC 4.2.1.11). Catalysed by enolase 1/2/3: MuYL_3812.
Phosphoenolpyruvate => Oxaloacetate. Orthophosphate + Oxaloacetate <=> H2O + Phosphoenolpyruvate + CO2 (R00345, EC 4.1.1.31). Catalysed by phosphoenolpyruvate carboxylase: MuYL_2823.
Oxaloacetate => (S)-Malate. (S)-Malate + NAD+ <=> Oxaloacetate + NADH + H+ (R00342, EC 1.1.1.37). Catalysed by malate dehydrogenase: MuYL_3137.
Coenzyme M 7-mercaptoheptanoylthreonine-phosphate heterodisulfide => Coenzyme B + Coenzyme M. Coenzyme M 7-mercaptoheptanoylthreonine-phosphate heterodisulfide + Dihydromethanophenazine <=> Coenzyme B + Coenzyme M + Methanophenazine (R04540, EC 1.8.98.1). Catalysed by heterodisulfide reductase subunit D: MuYL_1450.
Acetate <=> Acetyl phosphate. ATP + Acetate <=> ADP + Acetyl phosphate (R00315, EC 2.7.2.1). Catalysed by acetate kinase: MuYL_0046.
Acetyl phosphate <=> Acetyl-CoA. Acetyl-CoA + Orthophosphate <=> CoA + Acetyl phosphate (R00230, EC 2.3.1.8). Catalysed by phosphate acetyltransferase: MuYL_0047.
Acetate <=> Acetyl-CoA. ATP + Acetate + CoA <=> AMP + Diphosphate + Acetyl-CoA (R00235, EC 6.2.1.1). Catalysed by acetyl-CoA synthetase: MuYL_4544.
L-Serine => 5,10-Methylenetetrahydromethanopterin. L-Serine + 5,6,7,8-Tetrahydromethanopterin <=> 5,10-Methylenetetrahydromethanopterin + Glycine + H2O (R09099, EC 2.1.2.1). Catalysed by glycine hydroxymethyltransferase: MuYL_4168.
2-Phospho-D-glycerate <=> 3-Phospho-D-glycerate (R01518, EC 5.4.2.11, 5.4.2.12). Catalysed by 2,3-bisphosphoglycerate-dependent phosphoglycerate mutase: MuYL_3052; 2,3-bisphosphoglycerate-independent phosphoglycerate mutase: MuYL_1416.
Pyruvate => Phosphoenolpyruvate. ATP + Pyruvate + H2O <=> AMP + Phosphoenolpyruvate + Orthophosphate (R00199, EC 2.7.9.2). Catalysed by pyruvate, water dikinase: MuYL_2879.

Name of this pathway: Methane metabolism - Mucilaginibacter xinganensis
KEGG pathway muc00680
Class: Metabolism > Energy metabolism

Methane is metabolized principally by methanotrophs and methanogens in the global carbon cycle. Methanotrophs consume methane as the only source of carbon, while methanogens produce methane as a metabolic byproduct. Methylotrophs, which are microorganisms that can obtain energy for growth by oxidizing one-carbon compounds, such as methanol and methane, are situated between methanotrophs and methanogens. Methanogens can obtain energy for growth by converting a limited number of substrates to methane under anaerobic conditions. Three types of methanogenic pathways are known: CO2 to methane, methanol to methane, and acetate to methane. Methanogens use 2-mercaptoethanesulfonate (CoM; coenzyme M) as the terminal methyl carrier in methanogenesis and have four enzymes for CoM biosynthesis. Coenzyme B-Coenzyme M heterodisulfide reductase (Hdr), requiring for the final reaction steps of methanogenic pathway, is divided into two types: cytoplasmic HdrABC in most methanogens and membrane-bound HdrED in Methanosarcina species. In methanotrophs and methyltrophs methane is oxidized to form formaldehyde, which is at the diverging point for further oxidation to CO2 for energy source and assimilation for biosynthesis. There are three pathways that convert formaldehyde to C2 or C3 compounds: serine pathway, ribulose monophosphate pathway, and xylulose monophosphate pathway. The first two pathways are found in prokaryotes and the third is found in yeast. As a special case of methylotrophs, various amines can be used as carbon sources in trimethylamine metabolism.
